Organism: Roseospira visakhapatnamensis. Proteins placed by automatic annotation (unreviewed entries).

Sub-pathway: N-formimidoyl-L-glutamate from L-histidine
Step 1 of 3: histidine ammonia-lyase (EC 4.3.1.3). Genes: hutH (GGD89_000983, A0A7W6RBH3)
  L-histidine = trans-urocanate + NH4(+) [RHEA:21232]
Step 2 of 3: urocanate hydratase (EC 4.2.1.49). Genes: hutU (GGD89_000985, A0A7W6W9E4)
  4-imidazolone-5-propanoate = trans-urocanate + H2O [RHEA:13101]
Step 3 of 3: imidazolonepropionase (EC 3.5.2.7). Genes: hutI (GGD89_000982, A0A7W6RCB1)
  4-imidazolone-5-propanoate + H2O = N-formimidoyl-L-glutamate [RHEA:23660]

Pathway: L-histidine degradation into L-glutamate (amino-acid degradation) in Roseospira visakhapatnamensis.
